Selenocysteinyl-tRNA(Sec) biosynthesis in Formicarius rufipectus

Class: Aminoacyl-tRNA biosynthesis. Proteins placed by automatic annotation (unreviewed entries).

Sub-pathway: selenocysteinyl-tRNA(Sec) from L-seryl-tRNA(Sec) (archaeal/eukaryal route)
Step 2 of 2: O-phospho-L-seryl-tRNA(Sec):L-selenocysteinyl-tRNA synthase (EC 2.9.1.2). Genes: Sepsecs (FORRUF_R02218, A0A7L0NYE7)
  O-phospho-L-seryl-tRNA(Sec) + selenophosphate + H2O = L-selenocysteinyl-tRNA(Sec) + 2 phosphate [RHEA:25041]
